L-arabinose degradation via L-ribulose in Glycomyces harbinensis

Class: Carbohydrate degradation. Proteins placed by automatic annotation (unreviewed entries).

Sub-pathway: D-xylulose 5-phosphate from L-arabinose (bacterial route)
Step 1 of 3: L-arabinose isomerase (EC 5.3.1.4). Genes: araA (SAMN05216270_102195, A0A1G6SN03)
  beta-L-arabinopyranose = L-ribulose [RHEA:14821]
Step 2 of 3: ribulokinase (EC 2.7.1.16). Genes: SAMN05216270_102197 (A0A1G6SQ33)
  L-ribulose + ATP = L-ribulose 5-phosphate + ADP + H(+) [RHEA:22072]
